RNA processing > pre-mRNA splicing > U2-type-intron-specific major spliceosome > U2 small nuclear ribonucleoprotein particle (snRNP) > splicing factor 3B complex > component SF3B2
Actinidia chinensis, MapMan bin assignment (PLAZA 5.0)

Identifier: 16.2.1.2.4.2
Parent bin: RNA processing > pre-mRNA splicing > U2-type-intron-specific major spliceosome > U2 small nuclear ribonucleoprotein particle (snRNP) > splicing factor 3B complex

Genes assigned to this bin (1):
- Actinidia01901
